Organism: Arthrobacter livingstonensis. Proteins placed by automatic annotation (unreviewed entries).

Sub-pathway: chorismate from D-erythrose 4-phosphate and phosphoenolpyruvate
Step 1 of 7: 3-deoxy-7-phosphoheptulonate synthase (EC 2.5.1.54). Genes: CVV68_11665 (A0A2V5L6L3), CVV68_08810 (A0A2V5LWC1)
  D-erythrose 4-phosphate + phosphoenolpyruvate + H2O = 7-phospho-2-dehydro-3-deoxy-D-arabino-heptonate + phosphate [RHEA:14717]
Step 2 of 7: 3-dehydroquinate synthase (EC 4.2.3.4). Genes: aroB (CVV68_10000, A0A2V5LYA1)
  7-phospho-2-dehydro-3-deoxy-D-arabino-heptonate = 3-dehydroquinate + phosphate [RHEA:21968]
Step 3 of 7: 3-dehydroquinate dehydratase (EC 4.2.1.10). Genes: aroQ (CVV68_15290, A0A2V5L4S9)
  3-dehydroquinate = 3-dehydroshikimate + H2O [RHEA:21096]
Step 4 of 7: shikimate dehydrogenase (NADP(+)) (EC 1.1.1.25). Genes: aroE (CVV68_09645, A0A2V5LCX8)
  shikimate + NADP(+) = 3-dehydroshikimate + NADPH + H(+) [RHEA:17737]
Step 5 of 7: shikimate kinase (EC 2.7.1.71). Genes: aroK (CVV68_10005, A0A2V5LVA5)
  shikimate + ATP = 3-phosphoshikimate + ADP + H(+) [RHEA:13121]
Step 6 of 7: 3-phosphoshikimate 1-carboxyvinyltransferase (EC 2.5.1.19). Genes: aroA (CVV68_09085, A0A2V5LCZ4), aroA (CVV68_04800, A0A2V5LDK0)
  3-phosphoshikimate + phosphoenolpyruvate = 5-O-(1-carboxyvinyl)-3-phosphoshikimate + phosphate [RHEA:21256]
Step 7 of 7: chorismate synthase (EC 4.2.3.5). Genes: aroC (CVV68_10010, A0A2V5L835)
  5-O-(1-carboxyvinyl)-3-phosphoshikimate = chorismate + phosphate [RHEA:21020]

Pathway: chorismate biosynthesis (metabolic intermediate biosynthesis) in Arthrobacter livingstonensis.
